Response to iron deficiency

Organism: Brassica napus
Source: Plant Reactome R-BNA-9025714

Inferred computationally, by protein orthology, from the curated rice pathway; names of forms and residue numbers follow that pathway's proteins.

Part of: Inorganic nutrients metabolism
Contains the pathways:
- Mugineic acid biosynthesis (followed by: Iron uptake and transport in root vascular system)
- Iron uptake and transport in root vascular system

Members (sub-pathways included) (30): GSBRNA2T00008189001, GSBRNA2T00025653001, GSBRNA2T00026207001, GSBRNA2T00027252001, GSBRNA2T00043976001, GSBRNA2T00058464001, GSBRNA2T00067093001, GSBRNA2T00078998001, GSBRNA2T00085854001, GSBRNA2T00093679001, GSBRNA2T00100490001, GSBRNA2T00102340001, GSBRNA2T00106904001, GSBRNA2T00133514001, GSBRNA2T00134343001, GSBRNA2T00136300001, GSBRNA2T00154416001, LOC106346288, LOC106370283, LOC106376012, LOC106379260, LOC106379334, LOC106395982, LOC106415424, LOC106418413, LOC106428166, LOC106444095, LOC106450450, LOC111213986, LOC111214491